L-cysteine biosynthesis in Pelistega indica

Class: Amino-acid biosynthesis. Proteins placed by automatic annotation (unreviewed entries).

Sub-pathway: L-cysteine from L-serine
Step 2 of 2: cysteine synthase (EC 2.5.1.47). Genes: V757_03405 (V8G7R9), V757_00775 (V8GBA5)
  O-acetyl-L-serine + hydrogen sulfide = L-cysteine + acetate [RHEA:14829]
